Organism: Saccharomonospora azurea NA-128. Proteins placed by automatic annotation (unreviewed entries).

Sub-pathway: IMP from 5-formamido-1-(5-phospho-D-ribosyl)imidazole-4-carboxamide
Step 1 of 1: IMP cyclohydrolase (EC 3.5.4.10); phosphoribosylaminoimidazolecarboxamide formyltransferase (EC 2.1.2.3). Genes: purH (SacazDRAFT_03309, H8G4W9)
  IMP + H2O = 5-formamido-1-(5-phospho-D-ribosyl)imidazole-4-carboxamide [RHEA:18445]
  (6R)-10-formyltetrahydrofolate + 5-amino-1-(5-phospho-beta-D-ribosyl)imidazole-4-carboxamide = 5-formamido-1-(5-phospho-D-ribosyl)imidazole-4-carboxamide + (6S)-5,6,7,8-tetrahydrofolate [RHEA:22192]

Sub-pathway: N(1)-(5-phospho-D-ribosyl)glycinamide from 5-phospho-alpha-D-ribose 1-diphosphate
Step 1 of 2: amidophosphoribosyltransferase (EC 2.4.2.14). Genes: purF (SacazDRAFT_02582, H8G8W0)
  5-phospho-beta-D-ribosylamine + L-glutamate + diphosphate = 5-phospho-alpha-D-ribose 1-diphosphate + L-glutamine + H2O [RHEA:14905]
Step 2 of 2: phosphoribosylamine--glycine ligase (EC 6.3.4.13). Genes: purD (SacazDRAFT_02615, H8G9H7)
  5-phospho-beta-D-ribosylamine + glycine + ATP = N(1)-(5-phospho-beta-D-ribosyl)glycinamide + ADP + phosphate + H(+) [RHEA:17453]

Sub-pathway: N(2)-formyl-N(1)-(5-phospho-D-ribosyl)glycinamide from N(1)-(5-phospho-D-ribosyl)glycinamide (10-formyl THF route)
Step 1 of 1: phosphoribosylglycinamide formyltransferase 1 (EC 2.1.2.2). Genes: purN (SacazDRAFT_03308, H8G4W8)
  N(1)-(5-phospho-beta-D-ribosyl)glycinamide + (6R)-10-formyltetrahydrofolate = N(2)-formyl-N(1)-(5-phospho-beta-D-ribosyl)glycinamide + (6S)-5,6,7,8-tetrahydrofolate + H(+) [RHEA:15053]

Sub-pathway: 5-amino-1-(5-phospho-D-ribosyl)imidazole from N(2)-formyl-N(1)-(5-phospho-D-ribosyl)glycinamide
Step 1 of 2: phosphoribosylformylglycinamidine synthase (EC 6.3.5.3). Genes: purL (SacazDRAFT_02590, H8G8W8), purS (SacazDRAFT_02592, H8G8X0)
  N(2)-formyl-N(1)-(5-phospho-beta-D-ribosyl)glycinamide + L-glutamine + ATP + H2O = 2-formamido-N(1)-(5-O-phospho-beta-D-ribosyl)acetamidine + L-glutamate + ADP + phosphate + H(+) [RHEA:17129]
Step 1 of 2: phosphoribosylformylglycinamidine synthase (EC 6.3.5.3); glutaminase (EC 3.5.1.2). Genes: purQ (SacazDRAFT_02591, H8G8W9)
  N(2)-formyl-N(1)-(5-phospho-beta-D-ribosyl)glycinamide + L-glutamine + ATP + H2O = 2-formamido-N(1)-(5-O-phospho-beta-D-ribosyl)acetamidine + L-glutamate + ADP + phosphate + H(+) [RHEA:17129]
  L-glutamine + H2O = L-glutamate + NH4(+) [RHEA:15889]
Step 2 of 2: phosphoribosylformylglycinamidine cyclo-ligase (EC 6.3.3.1). Genes: purM (SacazDRAFT_02581, H8G8V9)
  2-formamido-N(1)-(5-O-phospho-beta-D-ribosyl)acetamidine + ATP = 5-amino-1-(5-phospho-beta-D-ribosyl)imidazole + ADP + phosphate + H(+) [RHEA:23032]

Sub-pathway: 5-amino-1-(5-phospho-D-ribosyl)imidazole-4-carboxylate from 5-amino-1-(5-phospho-D-ribosyl)imidazole (N5-CAIR route)
Step 1 of 2: 5-(carboxyamino)imidazole ribonucleotide synthase (EC 6.3.4.18). Genes: purK (SacazDRAFT_03419, H8G6M3)
  5-amino-1-(5-phospho-beta-D-ribosyl)imidazole + hydrogencarbonate + ATP = 5-carboxyamino-1-(5-phospho-D-ribosyl)imidazole + ADP + phosphate + 2 H(+) [RHEA:19317]
Step 2 of 2: 5-(carboxyamino)imidazole ribonucleotide mutase (EC 5.4.99.18). Genes: purE (SacazDRAFT_03420, H8G6M4)
  5-carboxyamino-1-(5-phospho-D-ribosyl)imidazole + H(+) = 5-amino-1-(5-phospho-D-ribosyl)imidazole-4-carboxylate [RHEA:13193]

Sub-pathway: 5-amino-1-(5-phospho-D-ribosyl)imidazole-4-carboxamide from 5-amino-1-(5-phospho-D-ribosyl)imidazole-4-carboxylate
Step 1 of 2: phosphoribosylaminoimidazolesuccinocarboxamide synthase (EC 6.3.2.6). Genes: purC (SacazDRAFT_03656, H8G939)
  5-amino-1-(5-phospho-D-ribosyl)imidazole-4-carboxylate + L-aspartate + ATP = (2S)-2-[5-amino-1-(5-phospho-beta-D-ribosyl)imidazole-4-carboxamido]succinate + ADP + phosphate + 2 H(+) [RHEA:22628]
Step 2 of 2: adenylosuccinate lyase (EC 4.3.2.2). Genes: SacazDRAFT_02601 (H8G8X9)
  N(6)-(1,2-dicarboxyethyl)-AMP = fumarate + AMP [RHEA:16853]
  (2S)-2-[5-amino-1-(5-phospho-beta-D-ribosyl)imidazole-4-carboxamido]succinate = 5-amino-1-(5-phospho-beta-D-ribosyl)imidazole-4-carboxamide + fumarate [RHEA:23920]

Sub-pathway: formate from 10-formyl-5,6,7,8-tetrahydrofolate
Step 1 of 1: formyltetrahydrofolate deformylase (EC 3.5.1.10). Genes: purU (SacazDRAFT_03036, H8GE04)
  (6R)-10-formyltetrahydrofolate + H2O = (6S)-5,6,7,8-tetrahydrofolate + formate + H(+) [RHEA:19833]

Pathway: IMP biosynthesis via de novo pathway (purine metabolism) in Saccharomonospora azurea NA-128.
